Synthesis of substrates in N-glycan biosythesis

Organism: Gallus gallus
Source: Reactome R-GGA-446219

Inferred computationally, by protein orthology, from the curated human pathway; names of forms and residue numbers follow that pathway's proteins.

Part of: Biosynthesis of the N-glycan precursor (dolichol lipid-linked oligosaccharide, LLO) and transfer to a nascent protein
Contains the pathways:
- Synthesis of GDP-mannose
- Synthesis of UDP-N-acetyl-glucosamine
- Sialic acid metabolism
- GDP-fucose biosynthesis
- Synthesis of dolichyl-phosphate
- Synthesis of dolichyl-phosphate-glucose

References, PMID: 18597486

Participating genes (sub-pathways included) (55): ALG5, AMDHD2, CMAS, DHDDS, DHRSX, DOLK, FPGT, FUK, GFPT1, GFPT2, GMDS, GMPPA, GMPPB, GNE, GNPNAT1, HK1, LOC107051359, MPI, MVD, NANP, NEU2, NPL, NUDT14, NUS1, PGM3, PMM1, PMM2, RCJMB04_2a5, SLC17A5, SLC35A1, SLC35C1, SPCS2, SRD5A3, ST3GAL1, ST3GAL2, ST3GAL3, ST3GAL4, ST3GAL5, ST3GAL6, ST6GAL1, ST6GAL2, ST6GALNAC1, ST6GALNAC2, ST6GALNAC3, ST6GALNAC4, ST6GALNAC5, ST6GALNAC6, ST8SIA1, ST8SIA2, ST8SIA3, ST8SIA4, ST8SIA5, ST8SIA6, TSTA3, UAP1